MapMan bin: RNA processing > pre-mRNA splicing > U2-type-intron-specific major spliceosome > U4/U6 small nuclear ribonucleoprotein particle (snRNP) > protein factor (PRPF31)
Species: Tarenaya hassleriana
Database: MapMan bin assignment (PLAZA 5.0)
Identifier: 16.2.1.3.3
Parent bin: RNA processing > pre-mRNA splicing > U2-type-intron-specific major spliceosome > U4/U6 small nuclear ribonucleoprotein particle (snRNP)

Genes assigned to this bin (2):
- THA.LOC104812782
- THA.LOC104816751
